A KEGG organism pathway
Organism: Tarenaya hassleriana (spider flower) (Eukaryotes > Plants > Eudicots > Caper family)
Derived from the reference map by orthology, which does not show that the pathway is active here.

[Reactions]
* L-Leucine <=> 4-Methyl-2-oxopentanoate. L-Leucine + 2-Oxoglutarate <=> 4-Methyl-2-oxopentanoate + L-Glutamate (R01090, EC 2.6.1.42). Catalysed by branched-chain amino acid aminotransferase: 104798381, 104808469, 104801908, 104816769, 104820011, 104826506, 104821218.
* L-Valine <=> 3-Methyl-2-oxobutanoic acid. L-Valine + 2-Oxoglutarate <=> 3-Methyl-2-oxobutanoic acid + L-Glutamate (R01214, EC 2.6.1.42). Catalysed by branched-chain amino acid aminotransferase: 104798381, 104808469, 104801908, 104816769, 104820011, 104826506, 104821218.
* L-Isoleucine <=> (S)-3-Methyl-2-oxopentanoic acid. L-Isoleucine + 2-Oxoglutarate <=> (S)-3-Methyl-2-oxopentanoic acid + L-Glutamate (R02199, EC 2.6.1.42). Catalysed by branched-chain amino acid aminotransferase: 104798381, 104808469, 104801908, 104816769, 104820011, 104826506, 104821218.
* L-Tryptophan => Indole-3-acetaldehyde oxime. L-Tryptophan + 2 [Reduced NADPH---hemoprotein reductase] + 2 Oxygen <=> Indole-3-acetaldehyde oxime + 2 [Oxidized NADPH---hemoprotein reductase] + CO2 + 3 H2O (R08160, EC 1.14.14.156). Catalysed by tryptophan N-monooxygenase: 104807687, 104804164; tryptophan N-monooxygenase: 104824879.
* Indole-3-acetaldehyde oxime => S-(Indolylmethylthiohydroximoyl)-L-cysteine. Indole-3-acetaldehyde oxime + L-Cysteine + NADPH + Oxygen + H+ <=> S-(Indolylmethylthiohydroximoyl)-L-cysteine + NADP+ + 2 H2O (R08168, EC 1.14.14.45). Catalysed by aromatic aldoxime N-monooxygenase: 104806926.
* S-(Indolylmethylthiohydroximoyl)-L-cysteine => Indolylmethylthiohydroximate. S-(Indolylmethylthiohydroximoyl)-L-cysteine + H2O <=> Indolylmethylthiohydroximate + Pyruvate + Ammonia (R08170, EC 4.4.1.-). Catalysed by S-alkyl-thiohydroximate lyase SUR1: 104804052.
* Indolylmethylthiohydroximate => Indolylmethyl-desulfoglucosinolate. Indolylmethylthiohydroximate + UDP-glucose <=> Indolylmethyl-desulfoglucosinolate + UDP (R08164, EC 2.4.1.195). Catalysed by N-hydroxythioamide S-beta-glucosyltransferase: 104822955, 104822956.
* 2-(2'-Methylthio)ethylmalic acid <=> 3-(2'-Methylthio)ethylmalic acid (R08620, EC 4.2.1.170). Catalysed by 3-isopropylmalate/(R)-2-methylmalate dehydratase large subunit: 104808742, 104821631.
* 2-Oxo-5-methylthiopentanoic acid <=> Homomethionine. 2-Oxo-5-methylthiopentanoic acid + L-Amino acid <=> Homomethionine + 2-Oxo acid (R08622, EC 2.6.1.-). Catalysed by branched-chain amino acid aminotransferase: 104798381, 104808469, 104801908, 104816769, 104820011, 104826506, 104821218.
* 4-Methylthiobutanaldoxime => S-(4-Methylthiobutylthiohydroximoyl)-L-cysteine. 4-Methylthiobutanaldoxime + L-Cysteine + [Reduced NADPH---hemoprotein reductase] + Oxygen <=> S-(4-Methylthiobutylthiohydroximoyl)-L-cysteine + [Oxidized NADPH---hemoprotein reductase] + 2 H2O (R08666, EC 1.14.14.43). Catalysed by (methylthio)alkanaldoxime N-monooxygenase: 104806927, 104813171, 104822821.
* S-(4-Methylthiobutylthiohydroximoyl)-L-cysteine => 4-Methylthiobutylthiohydroximate. S-(4-Methylthiobutylthiohydroximoyl)-L-cysteine + H2O <=> 4-Methylthiobutylthiohydroximate + Pyruvate + Ammonia (R08667, EC 4.4.1.-). Catalysed by S-alkyl-thiohydroximate lyase SUR1: 104804052.
* 4-Methylthiobutylthiohydroximate => 3-Methylthiopropyl-desulfoglucosinolate. 4-Methylthiobutylthiohydroximate + UDP-glucose <=> 3-Methylthiopropyl-desulfoglucosinolate + UDP (R08668, EC 2.4.1.195). Catalysed by N-hydroxythioamide S-beta-glucosyltransferase: 104822955, 104822956.
* 3-Methylthiopropyl-desulfoglucosinolate => Glucoiberverin. 3-Methylthiopropyl-desulfoglucosinolate + 3'-Phosphoadenylyl sulfate <=> Glucoiberverin + Adenosine 3',5'-bisphosphate (R08669, EC 2.8.2.-). Catalysed by aliphatic desulfoglucosinolate sulfotransferase: 104808261.
* 2-(3'-Methylthio)propylmalic acid <=> 3-(3'-Methylthio)propylmalic acid (R08624, EC 4.2.1.170). Catalysed by 3-isopropylmalate/(R)-2-methylmalate dehydratase large subunit: 104808742, 104821631.
* 2-Oxo-6-methylthiohexanoic acid <=> Dihomomethionine. 2-Oxo-6-methylthiohexanoic acid + L-Amino acid <=> Dihomomethionine + 2-Oxo acid (R08626, EC 2.6.1.-). Catalysed by branched-chain amino acid aminotransferase: 104798381, 104808469, 104801908, 104816769, 104820011, 104826506, 104821218.
* 2-(4'-Methylthio)butylmalic acid <=> 3-(4'-Methylthio)butylmalic acid (R08628, EC 4.2.1.170). Catalysed by 3-isopropylmalate/(R)-2-methylmalate dehydratase large subunit: 104808742, 104821631.
* 2-(5'-Methylthio)pentylmalic acid <=> 3-(5'-Methylthio)pentylmalic acid (R08634, EC 4.2.1.170). Catalysed by 3-isopropylmalate/(R)-2-methylmalate dehydratase large subunit: 104808742, 104821631.
* 2-(6'-Methylthio)hexylmalic acid <=> 3-(6'-Methylthio)hexylmalic acid (R08641, EC 4.2.1.170). Catalysed by 3-isopropylmalate/(R)-2-methylmalate dehydratase large subunit: 104808742, 104821631.
* 2-(7'-Methylthio)heptylmalic acid <=> 3-(7'-Methylthio)heptylmalic acid (R08645, EC 4.2.1.170). Catalysed by 3-isopropylmalate/(R)-2-methylmalate dehydratase large subunit: 104808742, 104821631.
* 4-Methylthiobutyl-desulfoglucosinolate => Glucoerucin. 4-Methylthiobutyl-desulfoglucosinolate + 3'-Phosphoadenylyl sulfate <=> Glucoerucin + Adenosine 3',5'-bisphosphate (R08671, EC 2.8.2.-). Catalysed by aliphatic desulfoglucosinolate sulfotransferase: 104808261.
* L-Phenylalanine => (E)-Phenylacetaldoxime. L-Phenylalanine + 2 Oxygen + 2 [Reduced NADPH---hemoprotein reductase] <=> (E)-Phenylacetaldoxime + 2 [Oxidized NADPH---hemoprotein reductase] + CO2 + 3 H2O (R09578, EC 1.14.14.40). Catalysed by phenylalanine N-monooxygenase: 104816511.
* (E)-Phenylacetaldoxime => S-(Phenylacetothiohydroximoyl)-L-cysteine. (E)-Phenylacetaldoxime + L-Cysteine + NADPH + Oxygen + H+ <=> S-(Phenylacetothiohydroximoyl)-L-cysteine + NADP+ + 2 H2O (R10670, EC 1.14.14.45). Catalysed by aromatic aldoxime N-monooxygenase: 104806926.
* S-(Phenylacetothiohydroximoyl)-L-cysteine => Phenylacetothiohydroximate. S-(Phenylacetothiohydroximoyl)-L-cysteine + H2O <=> Phenylacetothiohydroximate + Pyruvate + Ammonia (R08654, EC 4.4.1.-). Catalysed by S-alkyl-thiohydroximate lyase SUR1: 104804052.
* Phenylacetothiohydroximate => Benzyl-desulfoglucosinolate. UDP-glucose + Phenylacetothiohydroximate <=> UDP + Desulfoglucotropeolin (R03213, EC 2.4.1.195). Catalysed by N-hydroxythioamide S-beta-glucosyltransferase: 104822955, 104822956.
* (E)-4-Hydroxyphenylacetaldoxime => S-(Hydroxyphenylacetothiohydroximoyl)-L-cysteine. (E)-4-Hydroxyphenylacetaldehyde oxime + L-Cysteine + NADPH + Oxygen + H+ <=> S-(Hydroxyphenylacetothiohydroximoyl)-L-cysteine + NADP+ + 2 H2O (R10672, EC 1.14.14.45). Catalysed by aromatic aldoxime N-monooxygenase: 104806926.
* S-(Hydroxyphenylacetothiohydroximoyl)-L-cysteine => p-Hydroxyphenylacetothiohydroximate. S-(Hydroxyphenylacetothiohydroximoyl)-L-cysteine + H2O <=> p-Hydroxyphenylacetothiohydroximate + Pyruvate + Ammonia (R08660, EC 4.4.1.-). Catalysed by S-alkyl-thiohydroximate lyase SUR1: 104804052.
* 7-Methylthioheptyl-desulfoglucosinolate => 7-Methylthioheptyl glucosinolate. 3'-Phosphoadenylyl sulfate + 7-Methylthioheptyl-desulfoglucosinolate <=> Adenosine 3',5'-bisphosphate + 7-Methylthioheptyl glucosinolate (R11887, EC 2.8.2.38). Catalysed by aliphatic desulfoglucosinolate sulfotransferase: 104808261.
* 8-Methylthiooctyl-desulfoglucosinolate => 8-Methylthiooctyl glucosinolate. 3'-Phosphoadenylyl sulfate + 8-Methylthiooctyl-desulfoglucosinolate <=> Adenosine 3',5'-bisphosphate + 8-Methylthiooctyl glucosinolate (R11888, EC 2.8.2.38). Catalysed by aliphatic desulfoglucosinolate sulfotransferase: 104808261.

This pathway is Glucosinolate biosynthesis - Tarenaya hassleriana (spider flower).
KEGG pathway thj00966
Class: Metabolism > Biosynthesis of other secondary metabolites
